Organism: Geotalea uraniireducens Rf4. Proteins placed by automatic annotation (unreviewed entries).

Member. Genes: Gura_1950 (A5GFD5)
  C-terminal L-cysteinyl-[HypE protein] + carbamoyl phosphate + ATP + H2O = C-terminal S-carboxamide-L-cysteinyl-[HypE protein] + AMP + phosphate + diphosphate + H(+) [RHEA:55636]

Pathway: [NiFe] hydrogenase maturation (protein modification) in Geotalea uraniireducens Rf4.
